# Ubiquinone and other terpenoid-quinone biosynthesis - Actinoplanes friuliensis
KEGG pathway afs00130
Organism: Actinoplanes friuliensis (Prokaryotes > Bacteria > Actinomycetota > Actinoplanes)
The steps and any description are KEGG's general ones. This genome's genes are matched to them by orthology.
Class: Metabolism > Metabolism of cofactors and vitamins

Ubiquinone (UQ), also called coenzyme Q, and plastoquinone (PQ) are electron carriers in oxidative phosphorylation and photosynthesis, respectively. The quinoid nucleus of ubiquinone is derived from the shikimate pathway; 4-hydroxybenzoate is directly formed from chorismate in bacteria, while it can be formed from either chorismate or tyrosine in yeast. The following biosynthesis of terpenoid moiety involves reactions of prenylation, decarboxylation, and three hydroxylations alternating with three methylations. The order of these reactions are somewhat different between bacteria and yeast. Phylloquinone (vitamin K1), menaquinone (vitamin K2), and tocopherol (vitamin E) are fat-soluble vitamins. Phylloquinone is a compound present in all photosynthetic plants serving as a cofactor for photosystem I-mediated electron transport. Menaquinone is an obligatory component of the electron-transfer pathway in bacteria.

Menaquinone biosynthesis, futalosine pathway (module M00930, complete in this genome):
1) Chorismate => 3-[(1-Carboxyvinyl)oxy]benzoate. Chorismate <=> 3-[(1-Carboxyvinyl)oxy]benzoate + H2O (R10666, EC 4.2.1.151). Catalysed by chorismate dehydratase: AFR_01575.
2) 3-[(1-Carboxyvinyl)oxy]benzoate => 6-Amino-6-deoxyfutalosine. S-Adenosyl-L-methionine + 3-[(1-Carboxyvinyl)oxy]benzoate + H2O <=> 6-Amino-6-deoxyfutalosine + L-Methionine + HCO3- (R10667, EC 2.5.1.120). Catalysed by aminodeoxyfutalosine synthase: AFR_01470.
3) 6-Amino-6-deoxyfutalosine => Futalosine. 6-Amino-6-deoxyfutalosine + H2O <=> Futalosine + Ammonia (R10695, EC 3.5.4.40). Catalysed by aminodeoxyfutalosine deaminase: AFR_31195.
4) Futalosine => Dehypoxanthine futalosine. Futalosine + H2O <=> Dehypoxanthine futalosine + Hypoxanthine (R08587, EC 3.2.2.26). Catalysed by futalosine hydrolase: AFR_02110.
5) Dehypoxanthine futalosine => Cyclic dehypoxanthine futalosine. Dehypoxanthine futalosine + S-Adenosyl-L-methionine <=> Cyclic dehypoxanthine futalosine + 5'-Deoxyadenosine + L-Methionine (R08588, EC 1.21.98.1). Catalysed by cyclic dehypoxanthinyl futalosine synthase: AFR_01630.
6) Cyclic dehypoxanthine futalosine => 1,4-Dihydroxy-6-naphthoate. Cyclic dehypoxanthine futalosine <=> 1,4-Dihydroxy-6-naphthoate + Glycerone (R08589, EC 4.1.99.29). Catalysed by 5,8-dihydroxy-2-naphthoate synthase: AFR_02105.

Ubiquinone biosynthesis, prokaryotes, chorismate (+ polyprenyl-PP) => ubiquinol (module M00117, partly present):
1) Chorismate <=> 4-Hydroxybenzoate. Reaction R01302. No gene is listed for this step.
2) 4-Hydroxybenzoate + all-trans-Polyprenyl diphosphate => 4-Hydroxy-3-polyprenylbenzoate. all-trans-Polyprenyl diphosphate + 4-Hydroxybenzoate <=> 4-Hydroxy-3-polyprenylbenzoate + Diphosphate (R05000, EC 2.5.1.39). Catalysed by 4-hydroxybenzoate polyprenyltransferase: ubiA (AFR_01405).
3) 4-Hydroxy-3-polyprenylbenzoate => 2-Polyprenylphenol. 2-Polyprenylphenol + CO2 <=> 4-Hydroxy-3-polyprenylbenzoate (R04985, EC 4.1.1.98). Catalysed by 4-hydroxy-3-polyprenylbenzoate decarboxylase: AFR_01400; flavin prenyltransferase: AFR_01420.
4) 2-Polyprenylphenol => 2-Polyprenyl-6-hydroxyphenol. Reaction R08768. No gene is listed for this step.
5) 2-Polyprenyl-6-hydroxyphenol => 2-Polyprenyl-6-methoxyphenol. 2-Polyprenyl-6-hydroxyphenol + S-Adenosyl-L-methionine <=> 2-Polyprenyl-6-methoxyphenol + S-Adenosyl-L-homocysteine (R08769, EC 2.1.1.222). Catalysed by 2-polyprenyl-6-hydroxyphenyl methylase / 3-demethylubiquinone-9 3-methyltransferase: AFR_41305.
6) 2-Polyprenyl-6-methoxyphenol => 2-Methoxy-6-all-trans-polyprenyl-1,4-benzoquinol. Reaction R12658. No gene is listed for this step.
7) 2-Methoxy-6-all-trans-polyprenyl-1,4-benzoquinol => 5-Methoxy-2-methyl-3-(all-trans-polyprenyl)benzene-1,4-diol. S-Adenosyl-L-methionine + 2-Methoxy-6-all-trans-polyprenyl-1,4-benzoquinol <=> S-Adenosyl-L-homocysteine + 5-Methoxy-2-methyl-3-(all-trans-polyprenyl)benzene-1,4-diol (R09737, EC 2.1.1.201). Catalysed by demethylmenaquinone methyltransferase / 2-methoxy-6-polyprenyl-1,4-benzoquinol methylase: AFR_01640.
8) 5-Methoxy-2-methyl-3-(all-trans-polyprenyl)benzene-1,4-diol => 3-Demethylubiquinol. Reaction R12067. No gene is listed for this step.
9) 3-Demethylubiquinol => Ubiquinol. S-Adenosyl-L-methionine + 3-Demethylubiquinol <=> S-Adenosyl-L-homocysteine + Ubiquinol (R12657, EC 2.1.1.64). Catalysed by 2-polyprenyl-6-hydroxyphenyl methylase / 3-demethylubiquinone-9 3-methyltransferase: AFR_41305.

Further reactions:
- (1R,6R)-6-Hydroxy-2-succinylcyclohexa-2,4-diene-1-carboxylate => 2-Succinylbenzoate. 2-Succinylbenzoate + H2O <=> (1R,6R)-6-Hydroxy-2-succinylcyclohexa-2,4-diene-1-carboxylate (R04031, EC 4.2.1.113). Catalysed by o-succinylbenzoate synthase: AFR_18860.
- Demethylmenaquinol => Menaquinol. Demethylmenaquinol + S-Adenosyl-L-methionine <=> Menaquinol + S-Adenosyl-L-homocysteine (R09736, EC 2.1.1.163). Catalysed by demethylmenaquinone methyltransferase / 2-methoxy-6-polyprenyl-1,4-benzoquinol methylase: AFR_01640.
- Phylloquinone => Phylloquinol. Phylloquinone + NADH + H+ <=> Phylloquinol + NAD+ (R03816, EC 1.6.5.2). Catalysed by NAD(P)H dehydrogenase (quinone): AFR_35150; NAD(P)H dehydrogenase (quinone): AFR_00445, AFR_23805, AFR_33070.
- Menaquinone => Menaquinol. Menaquinone + H+ + NADH <=> Menaquinol + NAD+ (R02964, EC 1.6.5.2). Catalysed by NAD(P)H dehydrogenase (quinone): AFR_35150; NAD(P)H dehydrogenase (quinone): AFR_00445, AFR_23805, AFR_33070.
- 3-(4-Hydroxyphenyl)pyruvate => Homogentisate. 3-(4-Hydroxyphenyl)pyruvate + Oxygen <=> Homogentisate + CO2 (R02521, EC 1.13.11.27). Catalysed by 4-hydroxyphenylpyruvate dioxygenase: AFR_41150.
- 2-Polyprenyl-6-methoxy-1,4-benzoquinone + S-Adenosyl-L-methionine <=> 2-Polyprenyl-3-methyl-6-methoxy-1,4-benzoquinone + S-Adenosyl-L-homocysteine (R08774). Catalysed by demethylmenaquinone methyltransferase / 2-methoxy-6-polyprenyl-1,4-benzoquinol methylase: AFR_01640.

Compounds on the reference map, across all species:
L-Tyrosine; 4-Hydroxybenzoate; p-Coumaroyl-CoA; Chorismate; Geranyl diphosphate; Geranylgeranyl diphosphate; Ubiquinol; trans-Cinnamate; Homogentisate; 4-Coumarate; Menaquinone; Isochorismate; 3-(4-Hydroxyphenyl)pyruvate; Phylloquinone; alpha-Tocopherol; gamma-Tocopherol; 2-Succinylbenzoate; 4-Hydroxybenzoyl-CoA; 2-Succinylbenzoyl-CoA; Phylloquinol; 1,4-Dihydroxy-2-naphthoate; (R)-3-(4-Hydroxyphenyl)lactate; 4-(beta-D-Glucosyloxy)benzoate; all-trans-Nonaprenyl diphosphate; Phytyl diphosphate; 2-Polyprenylphenol; (1R,6R)-6-Hydroxy-2-succinylcyclohexa-2,4-diene-1-carboxylate; Menaquinol; all-trans-Polyprenyl diphosphate; 4-Hydroxy-3-polyprenylbenzoate; Vitamin K1 epoxide; Spirodilactone; Geranylhydroquinone; 2-Phytyl-1,4-naphthoquinone; delta-Tocopherol; beta-Tocopherol; alpha-Tocotrienol; beta-Tocotrienol; gamma-Tocotrienol; delta-Tocotrienol; 1,4-Dihydroxy-2-naphthoyl-CoA; 2-Methyl-6-phytylquinol; 2,3-Dimethyl-5-phytylquinol; 2-Succinyl-5-enolpyruvyl-6-hydroxy-3-cyclohexene-1-carboxylate; Plastoquinol-9; Futalosine; Dehypoxanthine futalosine; Cyclic dehypoxanthine futalosine; 1,4-Dihydroxy-6-naphthoate; Shikonin; 2-Polyprenyl-6-hydroxyphenol; 2-Polyprenyl-6-methoxyphenol; 3,4-Dihydroxy-5-polyprenylbenzoate; 3-Methoxy-4-hydroxy-5-polyprenylbenzoate; 2-Methyl-6-solanyl-1,4-benzoquinol; Geranyl-hydroxybenzoate; 3''-Hydroxy-geranylhydroquinone; Deoxyshikonin; Dihydroechinofuran; Dihydroshikonofuran; Demethylmenaquinol; 2-Methoxy-6-all-trans-polyprenyl-1,4-benzoquinol; 5-Methoxy-2-methyl-3-(all-trans-polyprenyl)benzene-1,4-diol; 2,3-Epoxymenaquinone; 6-Geranylgeranyl-2-methylbenzene-1,4-diol; 6-Geranylgeranyl-2,3-dimethylbenzene-1,4-diol; 3-[(1-Carboxyvinyl)oxy]benzoate; 6-Amino-6-deoxyfutalosine; Demethylphylloquinol; 3-Demethylubiquinol; 2-Carboxy-1,4-naphthoquinone

Modules complete in this genome:
- Menaquinone biosynthesis, futalosine pathway (M00930)

Related pathways:
- Oxidative phosphorylation; Phenylalanine, tyrosine and tryptophan biosynthesis; Terpenoid backbone biosynthesis
